Organism: Pseudoclavibacter chungangensis. Proteins placed by automatic annotation (unreviewed entries).

Sub-pathway: CDP-diacylglycerol from sn-glycerol 3-phosphate
Step 3 of 3: phosphatidate cytidylyltransferase (EC 2.7.7.41). Genes: F8O01_04665 (A0A7J5BZI8)
  a 1,2-diacyl-sn-glycero-3-phosphate + CTP + H(+) = a CDP-1,2-diacyl-sn-glycerol + diphosphate [RHEA:16229]

Pathway: CDP-diacylglycerol biosynthesis (phospholipid metabolism) in Pseudoclavibacter chungangensis.
